Galactose metabolism in Ameiurus melas

Class: Carbohydrate metabolism. Proteins placed by automatic annotation (unreviewed entries).

Member: aldose 1-epimerase (EC 5.1.3.3). Genes: AMELA_G00050470 (A0A7J6B5C6)
  alpha-D-glucose = beta-D-glucose [RHEA:10264]
  alpha-D-galactose = beta-D-galactose [RHEA:28675]
Member: UDP-glucose--hexose-1-phosphate uridylyltransferase (EC 2.7.7.12). Genes: AMELA_G00144990 (A0A7J6AIZ6)
  alpha-D-galactose 1-phosphate + UDP-alpha-D-glucose = alpha-D-glucose 1-phosphate + UDP-alpha-D-galactose [RHEA:13989]
Member: UDP-glucose 4-epimerase (EC 5.1.3.2); UDP-N-acetylglucosamine 4-epimerase (EC 5.1.3.7). Genes: AMELA_G00128800 (A0A7J6ANI6)
  UDP-alpha-D-glucose = UDP-alpha-D-galactose [RHEA:22168]
  UDP-N-acetyl-alpha-D-glucosamine = UDP-N-acetyl-alpha-D-galactosamine [RHEA:20517]
